Organism: Solanum tuberosum
Source: MapMan bin assignment (Mercator4 v7, UniTato)

Genes assigned to this bin (1):
- Soltu.DM.07G023570

MapMan bin: Vesicle trafficking > vesicle tethering > activation of RAB-GTPase activities > Rab GTPase-activating protein *(RabGAP10)
Identifier: 22.7.2.6
Parent bin: Vesicle trafficking > vesicle tethering > activation of RAB-GTPase activities
